# Lipoic acid metabolism - Pyrgilauda ruficollis (rufous-necked snowfinch)
KEGG pathway pruf00785
Organism: Pyrgilauda ruficollis (rufous-necked snowfinch) (Eukaryotes > Animals > Birds > Passeriformes)
The steps and any description are KEGG's general ones. This genome's genes are matched to them by orthology.
Class: Metabolism > Metabolism of cofactors and vitamins

## Pyruvate oxidation, pyruvate => acetyl-CoA (module M00307, complete in this genome)
Step 1: Pyruvate + Thiamin diphosphate => 2-(alpha-Hydroxyethyl)thiamine diphosphate. Pyruvate + Thiamin diphosphate <=> 2-(alpha-Hydroxyethyl)thiamine diphosphate + CO2 (R00014, EC 1.2.4.1). Catalysed by pyruvate dehydrogenase E1 component subunit alpha: PDHA1 (121356251); pyruvate dehydrogenase E1 component subunit beta: PDHB (121350751).
Step 2: 2-(alpha-Hydroxyethyl)thiamine diphosphate + Enzyme N6-(lipoyl)lysine <=> [Dihydrolipoyllysine-residue acetyltransferase] S-acetyldihydrolipoyllysine + Thiamin diphosphate (R03270, EC 1.2.4.1). Catalysed by pyruvate dehydrogenase E1 component subunit alpha: PDHA1; pyruvate dehydrogenase E1 component subunit beta: PDHB.
Step 3: [Dihydrolipoyllysine-residue acetyltransferase] S-acetyldihydrolipoyllysine => Acetyl-CoA + Enzyme N6-(dihydrolipoyl)lysine. Acetyl-CoA + Enzyme N6-(dihydrolipoyl)lysine <=> CoA + [Dihydrolipoyllysine-residue acetyltransferase] S-acetyldihydrolipoyllysine (R02569, EC 2.3.1.12). Catalysed by pyruvate dehydrogenase E2 component (dihydrolipoyllysine-residue acetyltransferase): DLAT (121355734).
Alternative to steps 1-3: Pyruvate => Acetyl-CoA. Pyruvate + CoA + NAD+ <=> Acetyl-CoA + CO2 + NADH + H+ (R00209, EC 1.2.1.104). Catalysed by pyruvate dehydrogenase E1 component subunit alpha: PDHA1; pyruvate dehydrogenase E1 component subunit beta: PDHB; dihydrolipoyl dehydrogenase: DLD (121357380); pyruvate dehydrogenase E2 component (dihydrolipoyllysine-residue acetyltransferase): DLAT.
Step 4: Enzyme N6-(dihydrolipoyl)lysine <=> Enzyme N6-(lipoyl)lysine. Enzyme N6-(dihydrolipoyl)lysine + NAD+ <=> Enzyme N6-(lipoyl)lysine + NADH + H+ (R07618, EC 1.8.1.4). Catalysed by dihydrolipoyl dehydrogenase: DLD.

## Glycine cleavage system (module M00621, complete in this genome)
Step 1: Glycine + Lipoylprotein <=> [Protein]-S8-aminomethyldihydrolipoyllysine + CO2 (R03425, EC 1.4.4.2). Catalysed by glycine cleavage system P protein (glycine dehydrogenase): GLDC (121363642).
Step 2: [Protein]-S8-aminomethyldihydrolipoyllysine + Tetrahydrofolate <=> Dihydrolipoylprotein + 5,10-Methylenetetrahydrofolate + Ammonia (R04125, EC 2.1.2.10). Catalysed by glycine cleavage system T protein (aminomethyltransferase): AMT (121352689).
Step 3: Dihydrolipoylprotein <=> Lipoylprotein. Dihydrolipoylprotein + NAD+ <=> Lipoylprotein + NADH + H+ (R03815, EC 1.8.1.4). Catalysed by dihydrolipoyl dehydrogenase: DLD.
Step 4: From the substrate of step 2: Glycine + Tetrahydrofolate => Ammonia + 5,10-Methylenetetrahydrofolate. Glycine + Tetrahydrofolate + NAD+ <=> 5,10-Methylenetetrahydrofolate + Ammonia + CO2 + NADH + H+ (R01221, EC 1.4.1.27). Catalysed by glycine cleavage system P protein (glycine dehydrogenase): GLDC; dihydrolipoyl dehydrogenase: DLD; glycine cleavage system T protein (aminomethyltransferase): AMT; glycine cleavage system H protein: GCSH (121348936).

## Lipoic acid biosynthesis, animals and bacteria, octanoyl-ACP => dihydrolipoyl-H => dihydrolipoyl-E2 (module M00883, complete in this genome)
Step 1: Octanoyl-[acp] => [Glycine cleavage system H]-N6-octanoyl-L-lysine. Octanoyl-[acp] + Glycine cleavage system H <=> [Glycine cleavage system H]-N6-octanoyl-L-lysine + Acyl-carrier protein (R12428, EC 2.3.1.181). Catalysed by lipoyl(octanoyl) transferase 2: LIPT2 (121349702).
Step 2: [Glycine cleavage system H]-N6-octanoyl-L-lysine => Dihydrolipoylprotein. [Glycine cleavage system H]-N6-octanoyl-L-lysine + [Fe-S] cluster scaffold protein carrying a [4Fe-4S]2+ cluster + 2 S-Adenosyl-L-methionine + 2 Reduced [2Fe-2S] ferredoxin + 8 H+ <=> Dihydrolipoylprotein + [Fe-S] cluster scaffold protein + 2 Hydrogen sulfide + 4 Fe2+ + 2 L-Methionine + 2 5'-Deoxyadenosine + 2 Oxidized [2Fe-2S] ferredoxin (R12424, EC 2.8.1.8). Catalysed by lipoyl synthase: LIAS (121349576).
Step 3: Dihydrolipoylprotein => Enzyme N6-(dihydrolipoyl)lysine. Dihydrolipoylprotein + Lipoyl-carrier protein E2 <=> Glycine cleavage system H + Enzyme N6-(dihydrolipoyl)lysine (R12432, EC 2.3.1.204). Catalysed by lipoyltransferase 1: LIPT1 (121354108).

## Lipoic acid biosynthesis, plants and bacteria, octanoyl-ACP => dihydrolipoyl-E2/H (module M00881, partly present)
Step 1: Octanoyl-[acp] => [Lipoyl-carrier protein E2]-N6-octanoyl-L-lysine. Octanoyl-[acp] + Lipoyl-carrier protein E2 <=> [Lipoyl-carrier protein E2]-N6-octanoyl-L-lysine + Acyl-carrier protein (R12427, EC 2.3.1.181). Catalysed by lipoyltransferase 1: LIPT1.
Step 2: [Lipoyl-carrier protein E2]-N6-octanoyl-L-lysine => Enzyme N6-(dihydrolipoyl)lysine. [Lipoyl-carrier protein E2]-N6-octanoyl-L-lysine + [Fe-S] cluster scaffold protein carrying a [4Fe-4S]2+ cluster + 2 S-Adenosyl-L-methionine + 2 Reduced [2Fe-2S] ferredoxin + 8 H+ <=> Enzyme N6-(dihydrolipoyl)lysine + [Fe-S] cluster scaffold protein + 2 Hydrogen sulfide + 4 Fe2+ + 2 L-Methionine + 2 5'-Deoxyadenosine + 2 Oxidized [2Fe-2S] ferredoxin (R12423, EC 2.8.1.8). Catalysed by lipoyl synthase: LIAS.
Step 3: From the substrate of step 1: Octanoyl-[acp] => [Glycine cleavage system H]-N6-octanoyl-L-lysine. Reaction R12428 (LIPT2), as in step 1 of module M00883.
Step 4: [Glycine cleavage system H]-N6-octanoyl-L-lysine => Dihydrolipoylprotein. Reaction R12424 (LIAS), as in step 2 of module M00883.

## Further reactions
Links Enzyme N6-(dihydrolipoyl)lysine + 2-Methylpropanoyl-CoA and [Dihydrolipoyllysine-residue (2-methylpropanoyl)transferase] S-(2-methylpropanoyl)dihydrolipoyllysine. 2-Methylpropanoyl-CoA + Enzyme N6-(dihydrolipoyl)lysine <=> CoA + [Dihydrolipoyllysine-residue (2-methylpropanoyl)transferase] S-(2-methylpropanoyl)dihydrolipoyllysine (R02662, EC 2.3.1.168). Catalysed by 2-oxoisovalerate dehydrogenase E2 component (dihydrolipoyl transacylase): DBT (121362109).
Links Enzyme N6-(dihydrolipoyl)lysine + (S)-2-Methylbutanoyl-CoA and [Dihydrolipoyllysine-residue (2-methylpropanoyl)transferase] S-(2-methylbutanoyl)dihydrolipoyllysine. (S)-2-Methylbutanoyl-CoA + Enzyme N6-(dihydrolipoyl)lysine <=> CoA + [Dihydrolipoyllysine-residue (2-methylpropanoyl)transferase] S-(2-methylbutanoyl)dihydrolipoyllysine (R03174, EC 2.3.1.168). Catalysed by 2-oxoisovalerate dehydrogenase E2 component (dihydrolipoyl transacylase): DBT.
Links Enzyme N6-(dihydrolipoyl)lysine + 3-Methylbutanoyl-CoA and [Dihydrolipoyllysine-residue (2-methylpropanoyl)transferase] S-(3-methylbutanoyl)dihydrolipoyllysine. 3-Methylbutanoyl-CoA + Enzyme N6-(dihydrolipoyl)lysine <=> CoA + [Dihydrolipoyllysine-residue (2-methylpropanoyl)transferase] S-(3-methylbutanoyl)dihydrolipoyllysine (R04097, EC 2.3.1.168). Catalysed by 2-oxoisovalerate dehydrogenase E2 component (dihydrolipoyl transacylase): DBT.
2-Oxoglutarate + Thiamin diphosphate => 3-Carboxy-1-hydroxypropyl-ThPP. 2-Oxoglutarate + Thiamin diphosphate <=> 3-Carboxy-1-hydroxypropyl-ThPP + CO2 (R00621, EC 1.2.4.2). Catalysed by 2-oxoglutarate dehydrogenase E1 component: OGDHL (121357200), OGDH (121359215).
3-Carboxy-1-hydroxypropyl-ThPP + Enzyme N6-(lipoyl)lysine <=> [Dihydrolipoyllysine-residue succinyltransferase] S-succinyldihydrolipoyllysine + Thiamin diphosphate (R03316, EC 1.2.4.2). Catalysed by 2-oxoglutarate dehydrogenase E1 component: OGDHL, OGDH.
Links Thiamin diphosphate + 3-Methyl-2-oxobutanoic acid and 2-Methyl-1-hydroxypropyl-ThPP. 3-Methyl-2-oxobutanoic acid + Thiamin diphosphate <=> 2-Methyl-1-hydroxypropyl-ThPP + CO2 (R07599, EC 1.2.4.4). Catalysed by 2-oxoisovalerate dehydrogenase E1 component subunit beta: BCKDHB (121360523).
Links 2-Methyl-1-hydroxypropyl-ThPP + Enzyme N6-(lipoyl)lysine and Thiamin diphosphate + [Dihydrolipoyllysine-residue (2-methylpropanoyl)transferase] S-(2-methylpropanoyl)dihydrolipoyllysine. 2-Methyl-1-hydroxypropyl-ThPP + Enzyme N6-(lipoyl)lysine <=> [Dihydrolipoyllysine-residue (2-methylpropanoyl)transferase] S-(2-methylpropanoyl)dihydrolipoyllysine + Thiamin diphosphate (R07600, EC 1.2.4.4). Catalysed by 2-oxoisovalerate dehydrogenase E1 component subunit beta: BCKDHB.
Links Thiamin diphosphate + 4-Methyl-2-oxopentanoate and 3-Methyl-1-hydroxybutyl-ThPP. 4-Methyl-2-oxopentanoate + Thiamin diphosphate <=> 3-Methyl-1-hydroxybutyl-ThPP + CO2 (R07601, EC 1.2.4.4). Catalysed by 2-oxoisovalerate dehydrogenase E1 component subunit beta: BCKDHB.
Links 3-Methyl-1-hydroxybutyl-ThPP + Enzyme N6-(lipoyl)lysine and Thiamin diphosphate + [Dihydrolipoyllysine-residue (2-methylpropanoyl)transferase] S-(3-methylbutanoyl)dihydrolipoyllysine. 3-Methyl-1-hydroxybutyl-ThPP + Enzyme N6-(lipoyl)lysine <=> [Dihydrolipoyllysine-residue (2-methylpropanoyl)transferase] S-(3-methylbutanoyl)dihydrolipoyllysine + Thiamin diphosphate (R07602, EC 1.2.4.4). Catalysed by 2-oxoisovalerate dehydrogenase E1 component subunit beta: BCKDHB.
Links Thiamin diphosphate + (S)-3-Methyl-2-oxopentanoic acid and 2-Methyl-1-hydroxybutyl-ThPP. (S)-3-Methyl-2-oxopentanoic acid + Thiamin diphosphate <=> 2-Methyl-1-hydroxybutyl-ThPP + CO2 (R07603, EC 1.2.4.4). Catalysed by 2-oxoisovalerate dehydrogenase E1 component subunit beta: BCKDHB.
Links 2-Methyl-1-hydroxybutyl-ThPP + Enzyme N6-(lipoyl)lysine and Thiamin diphosphate + [Dihydrolipoyllysine-residue (2-methylpropanoyl)transferase] S-(2-methylbutanoyl)dihydrolipoyllysine. 2-Methyl-1-hydroxybutyl-ThPP + Enzyme N6-(lipoyl)lysine <=> [Dihydrolipoyllysine-residue (2-methylpropanoyl)transferase] S-(2-methylbutanoyl)dihydrolipoyllysine + Thiamin diphosphate (R07604, EC 1.2.4.4). Catalysed by 2-oxoisovalerate dehydrogenase E1 component subunit beta: BCKDHB.
Thiamin diphosphate + 2-Oxoadipate => 4-Carboxy-1-hydroxybutyryl-ThPP. 2-Oxoadipate + Thiamin diphosphate <=> 4-Carboxy-1-hydroxybutyryl-ThPP + CO2 (R13166, EC 1.2.4.-). Catalysed by 2-oxoadipate dehydrogenase E1 component: DHTKD1 (121362331).
4-Carboxy-1-hydroxybutyryl-ThPP + Enzyme N6-(lipoyl)lysine <=> [Dihydrolipoyllysine-residue succinyltransferase] S-glutaryldihydrolipoyllysine + Thiamin diphosphate (R13167, EC 1.2.4.-). Catalysed by 2-oxoadipate dehydrogenase E1 component: DHTKD1.
[Dihydrolipoyllysine-residue succinyltransferase] S-glutaryldihydrolipoyllysine => Enzyme N6-(dihydrolipoyl)lysine + Glutaryl-CoA. Glutaryl-CoA + Enzyme N6-(dihydrolipoyl)lysine <=> CoA + [Dihydrolipoyllysine-residue succinyltransferase] S-glutaryldihydrolipoyllysine (R02571, EC 2.3.1.61). Catalysed by 2-oxoglutarate dehydrogenase E2 component (dihydrolipoamide succinyltransferase): DLST (121355963).
[Dihydrolipoyllysine-residue succinyltransferase] S-succinyldihydrolipoyllysine => Succinyl-CoA + Enzyme N6-(dihydrolipoyl)lysine. Succinyl-CoA + Enzyme N6-(dihydrolipoyl)lysine <=> CoA + [Dihydrolipoyllysine-residue succinyltransferase] S-succinyldihydrolipoyllysine (R02570, EC 2.3.1.61). Catalysed by 2-oxoglutarate dehydrogenase E2 component (dihydrolipoamide succinyltransferase): DLST.
Lipoyl-AMP => Enzyme N6-(lipoyl)lysine. Lipoyl-AMP + Lipoyl-carrier protein E2 <=> Enzyme N6-(lipoyl)lysine + AMP (R12450). Catalysed by lipoyltransferase 1: LIPT1.

## Compounds on the reference map, across all species
CO2; Ammonia; Pyruvate; Acetyl-CoA; 2-Oxoglutarate; Glycine; Thiamin diphosphate; Succinyl-CoA; Tetrahydrofolate; 3-Methyl-2-oxobutanoic acid; 5,10-Methylenetetrahydrofolate; 4-Methyl-2-oxopentanoate; 2-Oxoadipate; Glutaryl-CoA; 2-Methylpropanoyl-CoA; (S)-3-Methyl-2-oxopentanoic acid; [Protein]-S8-aminomethyldihydrolipoyllysine; Octanoyl-CoA; Lipoylprotein; Dihydrolipoate; 3-Methylbutanoyl-CoA; Dihydrolipoylprotein; 2-(alpha-Hydroxyethyl)thiamine diphosphate; 3-Carboxy-1-hydroxypropyl-ThPP; Octanoyl-[acp]; [Dihydrolipoyllysine-residue succinyltransferase] S-glutaryldihydrolipoyllysine; Octanoic acid; Enzyme N6-(lipoyl)lysine; Enzyme N6-(dihydrolipoyl)lysine; 3-Methyl-1-hydroxybutyl-ThPP; [Dihydrolipoyllysine-residue (2-methylpropanoyl)transferase] S-(3-methylbutanoyl)dihydrolipoyllysine; 2-Methyl-1-hydroxypropyl-ThPP; [Dihydrolipoyllysine-residue (2-methylpropanoyl)transferase] S-(2-methylpropanoyl)dihydrolipoyllysine; 2-Methyl-1-hydroxybutyl-ThPP; [Dihydrolipoyllysine-residue (2-methylpropanoyl)transferase] S-(2-methylbutanoyl)dihydrolipoyllysine; (S)-2-Methylbutanoyl-CoA; Lipoyl-AMP; (R)-Lipoate; [Dihydrolipoyllysine-residue succinyltransferase] S-succinyldihydrolipoyllysine; [Dihydrolipoyllysine-residue acetyltransferase] S-acetyldihydrolipoyllysine; [Glycine cleavage system H]-N6-octanoyl-L-lysine; [Lipoyl-carrier protein E2]-N6-octanoyl-L-lysine; Dihydrolipoyl-AMP; 4-Carboxy-1-hydroxybutyryl-ThPP

## Modules complete in this genome
Glycine cleavage system (M00621)
Pyruvate oxidation, pyruvate => acetyl-CoA (M00307)
Lipoic acid biosynthesis, eukaryotes, octanoyl-ACP => dihydrolipoyl-H (M00882)
Lipoic acid biosynthesis, animals and bacteria, octanoyl-ACP => dihydrolipoyl-H => dihydrolipoyl-E2 (M00883)

## Related pathways
Citrate cycle (TCA cycle); Fatty acid biosynthesis; Glycine, serine and threonine metabolism; Valine, leucine and isoleucine degradation; Lysine degradation; Pyruvate metabolism
